Alpha-ribazole biosynthesis in Tepidimonas taiwanensis

Class: Nucleoside biosynthesis. Proteins placed by automatic annotation (unreviewed entries).

Sub-pathway: alpha-ribazole from 5,6-dimethylbenzimidazole
Step 1 of 2: nicotinate-nucleotide--dimethylbenzimidazole phosphoribosyltransferase (EC 2.4.2.21). Genes: cobT (Ttaiw_00400, A0A554XDC1)
  5,6-dimethylbenzimidazole + nicotinate beta-D-ribonucleotide = alpha-ribazole 5'-phosphate + nicotinate + H(+) [RHEA:11196]
